A KEGG organism pathway
Organism: Leuconostoc kimchii (Prokaryotes > Bacteria > Bacilli > Leuconostoc)
The steps and any description are KEGG's general ones. This genome's genes are matched to them by orthology.
Only part of this genome's gene assignments is listed here.

## Reaction sequence 1 (genes listed for only part of it)
Step 1: CO2 + D-Ribulose 1,5-bisphosphate => 3-Phospho-D-glycerate. Reaction R00024.
Step 2: 3-Phospho-D-glycerate => 3-Phospho-D-glyceroyl phosphate. ATP + 3-Phospho-D-glycerate <=> ADP + 3-Phospho-D-glyceroyl phosphate (R01512, EC 2.7.2.3). Catalysed by phosphoglycerate kinase: LKI_06430.
Step 3: 3-Phospho-D-glyceroyl phosphate => D-Glyceraldehyde 3-phosphate. D-Glyceraldehyde 3-phosphate + Orthophosphate + NAD+ <=> 3-Phospho-D-glyceroyl phosphate + NADH + H+ (R01061, EC 1.2.1.12). Catalysed by glyceraldehyde 3-phosphate dehydrogenase (phosphorylating): LKI_05240.
Step 4: D-Glyceraldehyde 3-phosphate <=> Glycerone phosphate (R01015, EC 5.3.1.1). Catalysed by triosephosphate isomerase (TIM): LKI_06785.
Step 5: D-Glyceraldehyde 3-phosphate + Glycerone phosphate => D-Fructose 1,6-bisphosphate. D-Fructose 1,6-bisphosphate <=> Glycerone phosphate + D-Glyceraldehyde 3-phosphate (R01068, EC 4.1.2.13). Catalysed by fructose-bisphosphate aldolase, class II: LKI_03230.
Step 6: D-Fructose 1,6-bisphosphate => D-Fructose 6-phosphate. Reaction R00762.
Step 7: D-Fructose 6-phosphate + D-Glyceraldehyde 3-phosphate <=> D-Erythrose 4-phosphate + D-Xylulose 5-phosphate (R01067, EC 2.2.1.1). Catalysed by transketolase: LKI_09790.
Step 8: D-Erythrose 4-phosphate + Glycerone phosphate => Sedoheptulose 1,7-bisphosphate. Sedoheptulose 1,7-bisphosphate <=> Glycerone phosphate + D-Erythrose 4-phosphate (R01829, EC 4.1.2.13). Catalysed by fructose-bisphosphate aldolase, class II: LKI_03230.
Step 9: From the product of step 7: D-Erythrose 4-phosphate + D-Fructose 6-phosphate => Sedoheptulose 7-phosphate + D-Glyceraldehyde 3-phosphate. Reaction R08575.
Step 10: From the product of step 8: Sedoheptulose 1,7-bisphosphate => Sedoheptulose 7-phosphate. Reaction R01845.
Step 11: Sedoheptulose 7-phosphate + D-Glyceraldehyde 3-phosphate <=> D-Ribose 5-phosphate + D-Xylulose 5-phosphate (R01641, EC 2.2.1.1). Catalysed by transketolase: LKI_09790.
Step 12: D-Ribose 5-phosphate => D-Ribulose 5-phosphate. Reaction R01056.
Step 13: From the product of step 11: D-Xylulose 5-phosphate => D-Ribulose 5-phosphate. D-Ribulose 5-phosphate <=> D-Xylulose 5-phosphate (R01529, EC 5.1.3.1). Catalysed by ribulose-phosphate 3-epimerase: LKI_02435.
Step 14: D-Ribulose 5-phosphate => D-Ribulose 1,5-bisphosphate. Reaction R01523.

## Further reactions
Phosphoenolpyruvate => Oxaloacetate. Orthophosphate + Oxaloacetate <=> H2O + Phosphoenolpyruvate + CO2 (R00345, EC 4.1.1.31). Catalysed by phosphoenolpyruvate carboxylase: LKI_07680.

Name of this pathway: Carbon fixation in photosynthetic organisms - Leuconostoc kimchii
KEGG pathway lki00710
Class: Metabolism > Energy metabolism
